CTP biosynthesis via salvage pathway in Liquorilactobacillus oeni DSM 19972

Class: Pyrimidine metabolism. Proteins placed by automatic annotation (unreviewed entries).

Sub-pathway: CTP from cytidine
Step 1 of 3: uridine/cytidine kinase (EC 2.7.1.48). Genes: udk (FD46_GL001356, A0A0R1M7Z2)
  uridine + ATP = UMP + ADP + H(+) [RHEA:16825]
  cytidine + ATP = CMP + ADP + H(+) [RHEA:24674]
